N-acetylneuraminate degradation in Enteroscipio rubneri

Class: Amino-sugar metabolism. Proteins placed by automatic annotation (unreviewed entries).

Sub-pathway: D-fructose 6-phosphate from N-acetylneuraminate
Step 5 of 5: glucosamine-6-phosphate deaminase (EC 3.5.99.6). Genes: nagB (C2L71_09725, A0A2K2UA54)
  alpha-D-glucosamine 6-phosphate + H2O = beta-D-fructose 6-phosphate + NH4(+) [RHEA:12172]
